Organism: Diploscapter pachys. Proteins placed by automatic annotation (unreviewed entries).

Other members. Genes: WR25_23370 (A0A2A2JY41), WR25_18670 (A0A2A2M3T4)

Pathway: peptidoglycan biosynthesis (cell wall biogenesis) in Diploscapter pachys.
